Sulfate assimilation in Nesidiocoris tenuis

Class: Sulfur metabolism. Proteins placed by automatic annotation (unreviewed entries).

Member: sulfate adenylyltransferase (EC 2.7.7.4). Genes: NTEN_LOCUS16411 (A0A6H5H2N5), NTEN_LOCUS16414 (A0A6H5H2X9)
  sulfate + ATP + H(+) = adenosine 5'-phosphosulfate + diphosphate [RHEA:18133]
